# Predicted complex KIF3A-LYG1
Organism: Homo sapiens
Complex Portal accession: CPX-13366

Components:
1. LYG1 (Lysozyme g-like protein 1, UniProt Q8N1E2)
2. KIF3A (Kinesin-like protein KIF3A, UniProt Q9Y496)

hu.MAP: huMAP3_02614.1
Evidence: machine learning method evidence used in automatic assertion (ECO:0008004)